Pathway: Cytokine-cytokine receptor interaction - Callorhinchus milii (elephant shark)
KEGG pathway cmk04060
Organism: Callorhinchus milii (elephant shark) (Eukaryotes > Animals > other Vertebrates > Cartilaginous fishes)
The steps and any description are KEGG's general ones. This genome's genes are matched to them by orthology.
Class: Environmental Information Processing > Signaling molecules and interaction

Cytokines are soluble extracellular proteins or glycoproteins that are crucial intercellular regulators and mobilizers of cells engaged in innate as well as adaptive inflammatory host defenses, cell growth, differentiation, cell death, angiogenesis, and development and repair processes aimed at the restoration of homeostasis. Cytokines are released by various cells in the body, usually in response to an activating stimulus, and they induce responses through binding to specific receptors on the cell surface of target cells. Cytokines can be grouped by structure into different families and their receptors can likewise be grouped.

## Interactions and regulation (reference wiring, genes placed by orthology)
  il6 activates il6st/103177818 [IL6ST]/103177873 [IL6ST].
  103173021 [IFNA]/103187738 [IFNA] activates 103186765 [IFNAR2].
  103184514 [CCL25] activates 103183381 [CCR9]/103183383 [CCR9] and 103180826 [ACKR4].
  103191009 [CCL19]/103191010 [CCL19] activates 103180826 [ACKR4] and 103183799 [CCR7]/103189118 [CCR7].
  103183735 [CXCL1_2_3] activates 103190409 [CXCR2].
  103172510 [IL8] group (103172510 [IL8], 103177359 [IL8], 103177361 [IL8], 103182147 [IL8], 103183736 [IL8], 103183737 [IL8], 103185683 [IL8], 103188309 [IL8], 103191142 [IL8], 103191143 [IL8]) activates 103190409 [CXCR2].
  103184173 [IL4] activates 103179046 [IL2RG]/103179080 [IL2RG].
  il12a activates 103189128 [IL12RB2].
  103186136 [IFNG] activates 103178320 [IFNGR1].
  faslgc/faslga/faslgb activates 103187846 [TNFRSF6B]/103187847 [TNFRSF6B]/103190726 [TNFRSF6B] and 103180778 [TNFRSF6].
  tgfb2 is linked to the complex of tgfbr1b + tgfbr2b/tgfbr2l (relation type not given).
  103177866 [GDF15] is linked to tgfbr2b/tgfbr2l (relation type not given).
  bmp2a activates the complex of bmpr1aa + 103180467 [ACVR2A], the complex of bmpr1aa + 103191390 [ACVR2B]/121851978 [ACVR2B], the complex of bmpr1aa + bmpr2b, the complex of 103180467 [ACVR2A] + bmpr1ba, the complex of bmpr1ba + 103191390 [ACVR2B]/121851978 [ACVR2B] and the complex of bmpr2b + bmpr1ba.
  bmp4 activates the complex of bmpr1aa + 103180467 [ACVR2A], the complex of bmpr1aa + 103191390 [ACVR2B]/121851978 [ACVR2B], the complex of bmpr1aa + bmpr2b, the complex of 103180467 [ACVR2A] + bmpr1ba, the complex of bmpr1ba + 103191390 [ACVR2B]/121851978 [ACVR2B] and the complex of bmpr2b + bmpr1ba.
  gdf5 activates the complex of bmpr1aa + 103180467 [ACVR2A], the complex of bmpr1aa + 103191390 [ACVR2B]/121851978 [ACVR2B], the complex of bmpr1aa + bmpr2b, the complex of 103180467 [ACVR2A] + bmpr1ba, the complex of bmpr1ba + 103191390 [ACVR2B]/121851978 [ACVR2B] and the complex of bmpr2b + bmpr1ba.
  gdf6a activates the complex of bmpr1aa + 103180467 [ACVR2A], the complex of bmpr1aa + 103191390 [ACVR2B]/121851978 [ACVR2B], the complex of bmpr1aa + bmpr2b, the complex of 103180467 [ACVR2A] + bmpr1ba, the complex of bmpr1ba + 103191390 [ACVR2B]/121851978 [ACVR2B] and the complex of bmpr2b + bmpr1ba.
  103181286 [IL15] activates the complex of il15ra + 103179046 [IL2RG]/103179080 [IL2RG] + 103189779 [IL2RB].
  103180687 [IL27]/103183575 [EBI3] activates il6st/103177818 [IL6ST]/103177873 [IL6ST].
  103187802 [IL1B] activates the complex of 103187976 [IL1RAP] + 103172493 [IL1R1] and 103172482 [IL1R2].
  tnfsf30 group (tnfsf30, tnfsf15, tnfsf31, tnfsf8) activates 103187846 [TNFRSF6B]/103187847 [TNFRSF6B]/103190726 [TNFRSF6B].
  103185887 [BMP10]/103190264 [BMP10] is linked to 103180467 [ACVR2A] and bmpr2b (relation type not given).
  inha is linked to 103180467 [ACVR2A] and 103191390 [ACVR2B]/121851978 [ACVR2B] (relation type not given).
  bmp3 is linked to 103191390 [ACVR2B]/121851978 [ACVR2B] (relation type not given).
  103187480 [GDF7] activates the complex of bmpr1aa + 103180467 [ACVR2A], the complex of bmpr1aa + 103191390 [ACVR2B]/121851978 [ACVR2B], the complex of bmpr1aa + bmpr2b, the complex of 103180467 [ACVR2A] + bmpr1ba, the complex of bmpr1ba + 103191390 [ACVR2B]/121851978 [ACVR2B] and the complex of bmpr2b + bmpr1ba.
  bmp15 activates the complex of bmpr2b + bmpr1ba.
  103177357 [CXCL13] activates 103190425 [CXCR5].
  cxcl12a activates cxcr4b and ackr3b.
  103191153 [IL18]/103191155 [IL18]/103191156 [IL18] activates the complex of 103172467 [IL18RAP] + 103172473 [IL18R1]/103173155 [IL18R1].
  eda activates edar.
  gdf10a is linked to the complex of 103174184 [ACVR1B]/103176569 [ACVR1B] + 103180467 [ACVR2A] (relation type not given).
  mstnb/103190761 [GDF11] is linked to the complex of tgfbr1b + 103180467 [ACVR2A], the complex of tgfbr1b + 103191390 [ACVR2B]/121851978 [ACVR2B], the complex of 103174184 [ACVR1B]/103176569 [ACVR1B] + 103180467 [ACVR2A] and the complex of 103174184 [ACVR1B]/103176569 [ACVR1B] + 103191390 [ACVR2B]/121851978 [ACVR2B] (relation type not given).
  103184173 [IL4] activates 103177953 [IL13RA1] and 103177887 [IL13RA2].
  inhbab is linked to the complex of 103174184 [ACVR1B]/103176569 [ACVR1B] + 103180467 [ACVR2A] and the complex of 103174184 [ACVR1B]/103176569 [ACVR1B] + 103191390 [ACVR2B]/121851978 [ACVR2B] (relation type not given).
  103173522 [INHBB]/103180483 [INHBB]/103190602 [INHBB] is linked to the complex of 103174184 [ACVR1B]/103176569 [ACVR1B] + 103180467 [ACVR2A], the complex of 103174184 [ACVR1B]/103176569 [ACVR1B] + 103191390 [ACVR2B]/121851978 [ACVR2B], 103180467 [ACVR2A] and 103191390 [ACVR2B]/121851978 [ACVR2B] (relation type not given).
  gdf3 is linked to the complex of 103174184 [ACVR1B]/103176569 [ACVR1B] + 103180467 [ACVR2A], the complex of 103174184 [ACVR1B]/103176569 [ACVR1B] + 103191390 [ACVR2B]/121851978 [ACVR2B], 103180467 [ACVR2A] and 103191390 [ACVR2B]/121851978 [ACVR2B] (relation type not given).
  ndr2/103190315 [NODAL] is linked to the complex of 103174184 [ACVR1B]/103176569 [ACVR1B] + 103180467 [ACVR2A], the complex of 103174184 [ACVR1B]/103176569 [ACVR1B] + 103191390 [ACVR2B]/121851978 [ACVR2B], 103180467 [ACVR2A] and 103191390 [ACVR2B]/121851978 [ACVR2B] (relation type not given).
  bmp5 activates the complex of 103180467 [ACVR2A] + 103176404 [ACVR1]/103181553 [ACVR1]/103189515 [ACVR1], the complex of 103176404 [ACVR1]/103181553 [ACVR1]/103189515 [ACVR1] + 103191390 [ACVR2B]/121851978 [ACVR2B], the complex of bmpr2b + 103176404 [ACVR1]/103181553 [ACVR1]/103189515 [ACVR1], the complex of bmpr1aa + 103180467 [ACVR2A], the complex of bmpr1aa + 103191390 [ACVR2B]/121851978 [ACVR2B], the complex of bmpr1aa + bmpr2b, the complex of bmpr1ba + 103180467 [ACVR2A], the complex of bmpr1ba + 103191390 [ACVR2B]/121851978 [ACVR2B] and the complex of bmpr2b + bmpr1ba.
  bmp6/103171746 [BMP7]/103188699 [BMP7] activates the complex of 103180467 [ACVR2A] + 103176404 [ACVR1]/103181553 [ACVR1]/103189515 [ACVR1], the complex of 103176404 [ACVR1]/103181553 [ACVR1]/103189515 [ACVR1] + 103191390 [ACVR2B]/121851978 [ACVR2B], the complex of bmpr2b + 103176404 [ACVR1]/103181553 [ACVR1]/103189515 [ACVR1], the complex of bmpr1aa + 103180467 [ACVR2A], the complex of bmpr1aa + 103191390 [ACVR2B]/121851978 [ACVR2B], the complex of bmpr1aa + bmpr2b, the complex of bmpr1ba + 103180467 [ACVR2A], the complex of bmpr1ba + 103191390 [ACVR2B]/121851978 [ACVR2B] and the complex of bmpr2b + bmpr1ba.
  il10 activates 103186761 [IL10RB]/103186763 [IL10RB]/103186764 [IL10RB].
  cd40lg activates 103191363 [TNFRSF5]/103191371 [TNFRSF5]/103191377 [TNFRSF5].
  gdf9 is linked to the complex of 103174184 [ACVR1B]/103176569 [ACVR1B] + bmpr2b (relation type not given).
  103174804 [CCL20]/103174810 [CCL20]/103174811 [CCL20] activates 103179300 [CCR6].
  gh1 activates 103183867 [GHR].
  103182557 [IL20]/103182558 [IL20] activates the complex of 103178321 [IL20RA] + il20rb and the complex of 103179443 [IL22RA1] + il20rb.
  103186137 [IL22] activates the complex of 103186761 [IL10RB]/103186763 [IL10RB]/103186764 [IL10RB] + 103179443 [IL22RA1].
  tnfsf13b activates 103178859 [TNFRSF17] and 103178680 [TNFRSF13B].
  amh is linked to 103176404 [ACVR1]/103181553 [ACVR1]/103189515 [ACVR1] and bmpr1aa (relation type not given).

## Genes
  103171746: bone morphogenetic protein 7-like isoform X1 [K16621]
  103172013: tumor necrosis factor receptor superfamily member 14 [K05152]
  ccl27a (103172437): C-C motif chemokine 28 [K05513]
  103172467: interleukin 18 receptor accessory protein [K05174]
  103172473: interleukin 18 receptor 1 [K05173]
  103172482: interleukin 1 receptor type II [K04387]
  103172493: interleukin 1 receptor type I [K04386]
  103172500: tumor necrosis factor receptor superfamily member 14 [K05152]
  103172510: interleukin-8 [K10030]
  103173021: interferon tau-like [K05414]
  103173155: interleukin 18 receptor 1 [K05173]
  nradd (103173289): tumor necrosis factor receptor superfamily member 16 [K02583]
  103173374: tumor necrosis factor receptor superfamily member 14 [K05152]
  103173522: inhibin beta B chain-like [K22687]
  103174184: activin receptor type-1B-like [K13567; EC 2.7.11.30]
  103174619: thrombopoietin receptor [K05082]
  103174731: eotaxin-like [K16597]
  103174804: C-C motif chemokine 20-like [K14625]
  103174810: C-C motif chemokine 20-like [K14625]
  103174811: C-C motif chemokine 20-like precursor [K14625]
  bmp4 (103175246): bone morphogenetic protein 4 isoform X1 [K04662]
  gdf6a (103175362): growth/differentiation factor 6-A [K20012]
  103175847: RELT-like protein [K26541]
  tgfbr2b (103176334): TGF-beta receptor type-2 [K04388; EC 2.7.11.30]
  il12a (103176349): interleukin-12 subunit alpha [K05406]
  103176404: activin receptor type-1 isoform X1 [K04675; EC 2.7.11.30]
  mstnb (103176533): growth/differentiation factor 8 [K22679]
  103176569: TGF-beta receptor type-1 [K13567; EC 2.7.11.30]
  prl (103176856): prolactin precursor [K05439]
  il15ra (103176943): interleukin-15 receptor subunit alpha isoform X1 [K05074]
  103177099: interleukin 5 receptor alpha [K05067]
  103177101: granulocyte-macrophage colony-stimulating factor receptor alpha [K05066]
  relt (103177155): tumor necrosis factor receptor superfamily member 19L [K05156]
  gdf9 (103177333): growth/differentiation factor 9 [K22673]
  103177357: interleukin-8-like precursor [K10032]
  103177359: interleukin-8 [K10030]
  103177361: interleukin-8-like precursor [K10030]
  tnfsf10l4 (103177380): tumor necrosis factor ligand superfamily member 10 [K04721]
  il6st (103177817): interleukin-6 receptor subunit beta isoform X1 [K05060]
  103177818: interleukin 6 signal transducer [K05060]
  103177866: bone morphogenetic protein 2-like [K05504]
  103177873: interleukin 6 signal transducer [K05060]
  103177887: interleukin 13 receptor alpha-2 [K05077]
  103177953: interleukin 13 receptor alpha-1 [K05076]
  cd40lg (103178144): tumor necrosis factor ligand superfamily member 10 [K03161]
  103178320: interferon gamma receptor 1 [K05132]
  103178321: interleukin 20 receptor alpha [K05136]
  tnfsf13b (103178627): tumor necrosis factor ligand superfamily member 13B [K05476]
  103178680: tumor necrosis factor receptor superfamily member 13B [K05150]
  103178859: tumor necrosis factor receptor superfamily member 17 [K05153]
  bmp5 (103179012): bone morphogenetic protein 5 [K04663]
  103179046: interleukin 2 receptor gamma [K05070]
  103179080: interleukin 2 receptor gamma [K05070]
  103179131: tumor necrosis factor receptor superfamily member 19 [K05155]
  103179300: C-C chemokine receptor type 6 [K04181]
  il17ra1a (103179417): interleukin 17 receptor A1a isoform X1 [K05164]
  103179443: interleukin 22 receptor alpha 1 [K05138]
  103179445: interferon lambda receptor 1 [K05140]
  eda (103179625): ectodysplasin-A isoform X1 [K05480]
  faslgc (103180013): tumor necrosis factor ligand superfamily member 6-like [K04389]
  faslga (103180014): tumor necrosis factor ligand superfamily member 6-like [K04389]
  faslgb (103180016): tumor necrosis factor ligand superfamily member 6-like [K04389]
  cxcr4b (103180391): C-X-C chemokine receptor type 4 [K04189]
  103180467: activin receptor type-2A [K04670; EC 2.7.11.30]
  103180483: inhibin beta B chain [K22687]
  103180687: cardiotrophin-2 [K22629]
  103180778: tumor necrosis factor receptor superfamily member 6 [K04390]
  103180826: atypical chemokine receptor 4 [K04186]
  bmp3 (103180875): bone morphogenetic protein 3 [K05496]
  103181286: interleukin-15 [K05433]
  inhbab (103181541): inhibin subunit beta Ab [K04667]
  tgfbr1b (103181552): TGF-beta receptor type-1b [K04674; EC 2.7.11.30]
  103181553: activin receptor type-1 [K04675; EC 2.7.11.30]
  amh (103181920): muellerian-inhibiting factor [K04665]
  103182147: interleukin-8-like precursor [K10030]
  cxcl12a (103182167): stromal cell-derived factor 1 [K10031]
  tnfrsf21 (103182320): tumor necrosis factor receptor superfamily member 21 [K05157]
  bmpr1aa (103182339): bone morphogenetic protein receptor, type IAa [K04673; EC 2.7.11.30]
  il10 (103182496): interleukin-10 [K05443]
  103182557: interleukin-20-like [K22667]
  103182558: interleukin-20-like [K22667]
  ndr2 (103182784): nodal-related 2 [K04666]
  103183272: tumor necrosis factor receptor superfamily member 19 [K05155]
  103183378: C-C chemokine receptor type 4-like [K04179]
  103183379: C-C chemokine receptor type 3-like [K04179]
  103183380: C-C chemokine receptor type 8-like [K04179]
  103183381: C-X-C chemokine receptor type 6-like [K04184]
  103183383: C-C chemokine receptor type 9-like [K04184]
  103183428: C-C chemokine receptor type 3-like [K04179]
  103183575: interleukin-27 subunit beta [K24476]
  cxcl14 (103183697): C-X-C motif chemokine 14 [K10033]
  103183735: C-X-C motif chemokine 2-like [K05505]
  103183736: interleukin-8 [K10030]
  103183737: alveolar macrophage chemotactic factor-like [K10030]
  103183799: C-C chemokine receptor type 7 [K04182]
  103183821: tumor necrosis factor receptor superfamily member 16 [K02583]
  103183867: growth hormone receptor [K05080]
  103184173: interleukin-4-like [K05430]
  103184229: tumor necrosis factor receptor superfamily member 9 [K05146]
  103184240: lymphotoxin beta receptor TNFR superfamily member 3 [K03159]
  103184249: tumor necrosis factor receptor superfamily member 14 [K05152]
  103184413: erythropoietin isoform X1 [K05437]
  bmpr1ba (103184492): bone morphogenetic protein receptor type-1B isoform X1 [K13578; EC 2.7.11.30]
  103184514: eotaxin-like precursor [K13072]
  il11ra (103184882): interleukin-11 receptor subunit alpha [K05056]
  cntfr (103184883): ciliary neurotrophic factor receptor subunit alpha [K05059]
  103185070: interleukin 17 receptor B [K05165]
  bmp6 (103185076): bone morphogenetic protein 6 [K16621]
  il6 (103185303): interleukin-6 [K05405]
  103185683: interleukin-8-like [K10030]
  edar (103185774): tumor necrosis factor receptor superfamily member EDAR [K05162]
  tgfb2 (103185816): transforming growth factor beta-2 proprotein [K13376]
  gdf10a (103185858): growth/differentiation factor 10 [K22674]
  103185887: bone morphogenetic protein 10 [K22670]
  103186136: interferon gamma isoform X2 [K04687]
  103186137: interleukin-22 [K05445]
  gdf3 (103186439): protein DVR-1 [K22672]
  bmp2a (103186457): bone morphogenetic protein 2 [K21283]
  103186639: interleukin 21 receptor [K05075]
  ackr3b (103186695): atypical chemokine receptor 3 [K04304]
  103186761: interleukin 10 receptor beta [K05135]
  103186763: interleukin 10 receptor beta [K05135]
  103186764: interleukin 10 receptor beta [K05135]
  103186765: interferon receptor 2 [K05131]
  103187430: tumor necrosis factor receptor superfamily member 4 [K05142]
  103187480: growth\/differentiation factor 6-A [K20013]
  103187656: tumor necrosis factor receptor superfamily member 14 [K05152]
  103187657: tumor necrosis factor receptor superfamily member 14 [K05152]
  gh1 (103187720): somatotropin [K05438]
  103187738: interferon tau-like [K05414]
  103187802: interleukin-1 beta [K04519]
  103187846: tumor necrosis factor receptor superfamily member 6B [K05143]
  103187847: tumor necrosis factor receptor superfamily member 6B [K05143]
  103187850: tumor necrosis factor receptor superfamily member 11B [K05148]
  103187976: interleukin 1 receptor accessory protein [K04723]
  il17c (103188080): interleukin-17C [K05491]
  103188221: macrophage colony-stimulating factor 1 receptor isoform X1 [K05090; EC 2.7.10.1]
  103188309: C-X-C motif chemokine 9-like isoform X1 [K10030]
  103188699: bone morphogenetic protein 7 [K16621]
  il20rb (103188725): cytokine receptor family member B16 [K05137]
  tgfbr2l (103188937): TGF-beta receptor type-2 [K04388; EC 2.7.11.30]
  103189118: LOW QUALITY PROTEIN: C-C chemokine receptor type 7 [K04182]
  103189128: interleukin 12 receptor beta-2 [K05064]
  tnfsf30 (103189287): tumor necrosis factor ligand superfamily member 15-like [K05478]
  tnfsf15 (103189288): tumor necrosis factor ligand superfamily member 15-like [K05478]
  tnfsf31 (103189296): tumor necrosis factor ligand superfamily member 10-like [K05478]
  tnfsf8 (103189297): uncharacterized protein LOC103189297 [K05478]
  il16 (103189442): pro-interleukin-16 [K22628]
  103189515: activin receptor type-1 [K04675; EC 2.7.11.30]
  lepr (103189593): leptin receptor [K05062]
  103189779: interleukin 2 receptor beta [K05069]
  103189781: cytokine receptor common subunit beta [K04738]
  inha (103189813): inhibin alpha chain [K05500]
  bmpr2b (103189999): bone morphogenetic protein receptor type-2 [K04671; EC 2.7.11.30]
  103190030: leukemia inhibitory factor receptor [K05058]
  103190264: bone morphogenetic protein 10 isoform X1 [K22670]
  103190315: nodal homolog [K04666]
  103190409: C-X-C chemokine receptor type 2-like [K05050]
  103190425: C-X-C chemokine receptor type 5 [K04190]
  tnfsf10 (103190454): tumor necrosis factor ligand superfamily member 10 [K04721]
  103190464: interleukin 17 receptor C [K05166]
  gdf5 (103190559): growth/differentiation factor 5 [K04664]
  103190602: inhibin beta B chain isoform X1 [K22687]
  103190726: tumor necrosis factor receptor superfamily member 6B [K05143]
  103190761: growth\/differentiation factor 11-like [K22679]
  103191009: C-C motif chemokine 19-like [K05512]
  103191010: C-C motif chemokine 19 [K05512]
  103191142: interleukin-8 [K10030]
  103191143: alveolar macrophage chemotactic factor 2 [K10030]
  103191153: interleukin-18 [K05482]
  103191155: uncharacterized protein LOC103191155 [K05482]
  103191156: interleukin-18-like [K05482]
  103191363: tumor necrosis factor receptor superfamily member 5 [K03160]
  103191371: tumor necrosis factor receptor superfamily member 5 [K03160]
  103191377: tumor necrosis factor receptor superfamily member 5 [K03160]
  103191390: activin receptor type-2B [K13596; EC 2.7.11.30]
  epoa (103191442): erythropoietin [K05437]
  bmp15 (103191474): bone morphogenetic protein 15 [K05498]
  121851978: activin receptor type-2B-like [K13596; EC 2.7.11.30]
